Isopentenyl diphosphate biosynthesis via DXP pathway in Oceanidesulfovibrio indonesiensis

Class: Isoprenoid biosynthesis. Proteins placed by automatic annotation (unreviewed entries).

Sub-pathway: isopentenyl diphosphate from 1-deoxy-D-xylulose 5-phosphate
Step 1 of 6: 1-deoxy-D-xylulose-5-phosphate reductoisomerase (EC 1.1.1.267). Genes: dxr (DPQ33_12925, A0A7M3MCQ5)
  2-C-methyl-D-erythritol 4-phosphate + NADP(+) = 1-deoxy-D-xylulose 5-phosphate + NADPH + H(+) [RHEA:13717]
Step 3 of 6: 4-(cytidine 5'-diphospho)-2-C-methyl-D-erythritol kinase (EC 2.7.1.148). Genes: ispE (DPQ33_06410, A0A7M3MGD2)
  4-CDP-2-C-methyl-D-erythritol + ATP = 4-CDP-2-C-methyl-D-erythritol 2-phosphate + ADP + H(+) [RHEA:18437]
Step 4 of 6: 2-C-methyl-D-erythritol 2,4-cyclodiphosphate synthase (EC 4.6.1.12); 2-C-methyl-D-erythritol 4-phosphate cytidylyltransferase (EC 2.7.7.60). Genes: ispDF (DPQ33_06540, A0A7M3MHJ4)
  4-CDP-2-C-methyl-D-erythritol 2-phosphate = 2-C-methyl-D-erythritol 2,4-cyclic diphosphate + CMP [RHEA:23864]
  2-C-methyl-D-erythritol 4-phosphate + CTP + H(+) = 4-CDP-2-C-methyl-D-erythritol + diphosphate [RHEA:13429]
Step 5 of 6: (E)-4-hydroxy-3-methylbut-2-enyl-diphosphate synthase (flavodoxin) (EC 1.17.7.3). Genes: ispG (DPQ33_05720, A0A7M3MG03)
  (2E)-4-hydroxy-3-methylbut-2-enyl diphosphate + oxidized [flavodoxin] + H2O + 2 H(+) = 2-C-methyl-D-erythritol 2,4-cyclic diphosphate + reduced [flavodoxin] [RHEA:43604]
Step 6 of 6: 4-hydroxy-3-methylbut-2-enyl diphosphate reductase (EC 1.17.7.4). Genes: ispH (DPQ33_10330, A0A7M3MEC6)
  isopentenyl diphosphate + 2 oxidized [2Fe-2S]-[ferredoxin] + H2O = (2E)-4-hydroxy-3-methylbut-2-enyl diphosphate + 2 reduced [2Fe-2S]-[ferredoxin] + 2 H(+) [RHEA:24488]
  dimethylallyl diphosphate + 2 oxidized [2Fe-2S]-[ferredoxin] + H2O = (2E)-4-hydroxy-3-methylbut-2-enyl diphosphate + 2 reduced [2Fe-2S]-[ferredoxin] + 2 H(+) [RHEA:24825]
